CTP biosynthesis via salvage pathway in Dromas ardeola

Class: Pyrimidine metabolism. Proteins placed by automatic annotation (unreviewed entries).

Sub-pathway: CTP from cytidine
Step 1 of 3: uridine/cytidine kinase (EC 2.7.1.48). Genes: Uck1 (DROARD_R02363, A0A7K5XX63)
  uridine + ATP = UMP + ADP + H(+) [RHEA:16825]
  cytidine + ATP = CMP + ADP + H(+) [RHEA:24674]
Step 1 of 3: uridine/cytidine kinase (EC 2.7.1.48). Genes: Uck2 (DROARD_R04622, A0A7K5XEY1), Uckl1 (DROARD_R08234, A0A7K5XWS1)
  cytidine + ATP = CMP + ADP + H(+) [RHEA:24674]
  uridine + ATP = UMP + ADP + H(+) [RHEA:16825]
